Organism: Cognatiyoonia sediminum. Proteins placed by automatic annotation (unreviewed entries).

Other members. Genes: lspA (SAMN05444003_2527, A0A1M5RDH9)

Pathway: lipoprotein biosynthesis (signal peptide cleavage) (protein modification) in Cognatiyoonia sediminum.
